Organism: Krasilnikovia cinnamomea. Proteins placed by automatic annotation (unreviewed entries).

Other members. Genes: lspA (EV385_4852, A0A4Q7ZPG8)

Pathway: lipoprotein biosynthesis (signal peptide cleavage) (protein modification) in Krasilnikovia cinnamomea.
